Pantothenate/CoA biosynthesis in Proteiniborus MB09-C3

Genome GCF_030263895.1 (Clostridia); 3 of 13 orthologous groups present.

- CoaBC, Phosphopantothenoylcysteine synthetase (COG0452; EC 4.1.1.36;EC 6.3.2.5): QO263_RS11600 (WP_285621493.1, 397 aa)
- CoaD, Phosphopantetheine adenylyltransferase (COG0669; EC 2.7.7.3): QO263_RS11695 (WP_285621547.1, 159 aa)
- CoaE, Dephospho-CoA kinase (COG0237; EC 2.7.1.24): QO263_RS10135 (WP_285620764.1, 204 aa)
Not found in this genome: PanB (COG0413), PanE (COG1893), PanD (COG0853), GadA (COG0076), PanC (COG0414), aPPS (COG1701), CoaA (COG1072), PanK (COG5146), PoK (COG1829), CAB4 (COG1019)
